Glycerol degradation via glycerol kinase pathway in Phytoactinopolyspora halotolerans

Class: Polyol metabolism. Proteins placed by automatic annotation (unreviewed entries).

Sub-pathway: sn-glycerol 3-phosphate from glycerol
Step 1 of 1: glycerol kinase (EC 2.7.1.30). Genes: glpK (G1H10_20620, A0A6L9SB41), glpK (G1H10_20630, A0A6L9SBS7)
  glycerol + ATP = sn-glycerol 3-phosphate + ADP + H(+) [RHEA:21644]
